Pyridoxine 5'-phosphate biosynthesis in Bradyrhizobium retamae

Class: Cofactor biosynthesis. Proteins placed by automatic annotation (unreviewed entries).

Sub-pathway: pyridoxine 5'-phosphate from D-erythrose 4-phosphate
Step 4 of 5: 4-hydroxythreonine-4-phosphate dehydrogenase (EC 1.1.1.262). Genes: pdxA (CQ13_08730, A0A0R3MJ34)
  4-(phosphooxy)-L-threonine + NAD(+) = 3-amino-2-oxopropyl phosphate + CO2 + NADH [RHEA:32275]
Step 5 of 5: pyridoxine 5'-phosphate synthase (EC 2.6.99.2). Genes: pdxJ (CQ13_07160, A0A0R3MPF3)
  3-amino-2-oxopropyl phosphate + 1-deoxy-D-xylulose 5-phosphate = pyridoxine 5'-phosphate + phosphate + 2 H2O + H(+) [RHEA:15265]
